Organism: Cohnella pontilimi. Proteins placed by automatic annotation (unreviewed entries).

Member: pyrroloquinoline-quinone synthase (EC 1.3.3.11). Genes: pqqC (E5161_08180, A0A4V5LSE8)
  6-(2-amino-2-carboxyethyl)-7,8-dioxo-1,2,3,4,7,8-hexahydroquinoline-2,4-dicarboxylate + 3 O2 = pyrroloquinoline quinone + 2 H2O2 + 2 H2O + H(+) [RHEA:10692]
Member: PqqA peptide cyclase (EC 1.21.98.4). Genes: pqqE (E5161_08190, A0A4U0FDG5)
  [PQQ precursor protein] + S-adenosyl-L-methionine = E-Y cross-linked-[PQQ precursor protein] + 5'-deoxyadenosine + L-methionine + H(+) [RHEA:56836]
Member: 3',5'-cyclic-nucleotide phosphodiesterase (EC 3.1.4.17). Genes: pqqB (E5161_08175, A0A4U0FDK0)
  3',5'-cyclic CMP + H2O = CMP + H(+) [RHEA:72675]
  3',5'-cyclic UMP + H2O = UMP + H(+) [RHEA:70575]
Other members. Genes: pqqD (E5161_08185, A0A4U0FDF4), pqqA (E5161_08170, A0A4U0FDG1)

Pathway: pyrroloquinoline quinone biosynthesis (cofactor biosynthesis) in Cohnella pontilimi.
